Porphyrin and chlorophyll metabolism in Anaerococcus nagyae
Subsystem of 1755241.3 (emmamglass/ProbioticsAndWomensHealth), a genome-scale metabolic model of Anaerococcus nagyae. It holds 13 reactions and 16 genes.
The model file names no subsystems; reactions are grouped by the subsystem or pathway that their identifiers have in BiGG, VMH, KEGG or MetaCyc, so a group may be only a fragment of its pathway.
Gene identifiers with a prefix, such as paut:Pdca_01060, appear to be sequence matches in KEGG and can belong to other species.

reaction | equation | compartment | EC | gene rule | PMID
rxn31826_c: Ferroxidase, Iron Ii:Oxygen Oxidoreductase | O2 + 4 Fe2+ + 4 H+ <=> 4 fe3 + 2 H2O | cytosol | 1.16.3.1 | paut:Pdca_01060 | -
rxn03150_c: alpha-ribazole 5-phosphate phosphatase | alpha-Ribazole 5'-phosphate + H2O => alpha-Ribazole + Phosphate | cytosol | 3.1.3.73 | spoa:EQM13_00815 or tped:TPE_1483 | -
rxn32318_c: Coproporphyrinogen-Iii:S-Adenosyl-L-Methionine Oxidoreductase(Decarboxylating) | CoproporphyrinogenIII + 2 S-Adenosyl-L-methionine <=> ProtoporphyrinogenIX + 2 5'-Deoxyadenosine + 2 CO2 + 2 L-Methionine | cytosol | 1.3.98.3, 1.3.99.22 | stab:STABA_v1c04150 or cad:Curi_c18310 or cow:Calow_1332 or apr:Apre_0315 | -
rxn31241_c: Protoporphyrinogen Oxidase (Ppox) | 3 O2 + 2 ProtoporphyrinogenIX <=> 6 H2O + 2 Protoporphyrin | cytosol | 1.3.3.4 | aae:aq_2015 | -
rxn38539_c: Magnesium-protoporphyrin IX chelatase | Mg + Protoporphyrin + H2O + ATP <=> Mg-protoporphyrin IX + ADP + Phosphate + 3 H+ | cytosol | 6.6.1.1 | abri:DFR85_08545 | -
rxn07587_c: S-Adenosyl-L-Methionine:Cobalt-Precorrin-5B (C1)-Methyltransferase | Cobalt-precorrin 5B + S-Adenosyl-L-methionine <=> Cobalt-precorrin 6 + S-Adenosyl-homocysteine + H+ | cytosol | 2.1.1.195 | pth:PTH_0951 or fpa:FPR_29210 or fpr:FP2_02770 | -
rxn03513_c: S-Adenosyl-L-methionine:precorrin-3B C17-methyltransferase | Precorrin 3B + S-Adenosyl-L-methionine <=> Precorrin 4 + S-Adenosyl-homocysteine + 2 H+ | cytosol | 2.1.1.131 | fus:HMPREF0409_00670 | -
rxn04047_c: precorrin-3B C17-methyltransferase | Cobalt-precorrin 3 + S-Adenosyl-L-methionine <=> Cobalt-precorrin 4 + S-Adenosyl-homocysteine + H+ | cytosol | 2.1.1.131 | fus:HMPREF0409_00670 | -
rxn38381_c: Magnesium-Protoporphyrin-Ix 13-Monomethyl Ester,Nadph:Oxygen Oxidoreductase (Hydroxylating) | Mg-Protoporphyrin IX 13-monomethyl ester + NADPH + O2 + H+ <=> 13(1)-Hydroxy-Mg-protoporphyrin IX 13-monomethyl ester + H2O + NADP | cytosol | 1.14.13.81 | chon:NIES4102_38690 | -
rxn24063_c: 131-hydroxy-magnesium-protoporphyrin IX 13-monomethyl ester dehydrogenase | NADPH + O2 + 13(1)-Hydroxy-Mg-protoporphyrin IX 13-monomethyl ester <=> 13(1)-Oxo-Mg-protoporphyrin IX 13-monomethyl ester + 2 H2O + NADP | cytosol | 1.14.13.81 | chon:NIES4102_38690 | -
rxn24064_c: Magnesium-Protoporphyrin-Ix 13-Monomethyl Ester,Nadph:Oxygen Oxidoreductase (Hydroxylating) | NADPH + O2 + H+ + 13(1)-Oxo-Mg-protoporphyrin IX 13-monomethyl ester <=> Divinylprotochlorophyllide + 2 H2O + NADP | cytosol | 1.14.13.81 | chon:NIES4102_38690 | -
rxn03540_c: adenosylcobyric acid synthase (glutamine-hydrolysing) | Adenosyl cobyrinate diamide + 4 H2O + 4 ATP + 4 L-Glutamine <=> Adenosylcobyric acid + 4 ADP + 4 Phosphate + 4 L-Glutamate + 4 H+ | cytosol | 6.3.5.10 | mvo:Mvol_0831 | -
rxn37661_c: Anaerobic Cobalt Chelatase | Co2+ + Sirohydrochlorin <=> Cobalt-precorrin 2 + 2 H+ | cytosol | 4.99.1.3 | kal:KALB_1452 | -

Genes: paut:Pdca_01060, spoa:EQM13_00815, tped:TPE_1483, stab:STABA_v1c04150, cad:Curi_c18310, cow:Calow_1332, apr:Apre_0315, pth:PTH_0951, fpa:FPR_29210, fpr:FP2_02770, abri:DFR85_08545, chon:NIES4102_38690, mvo:Mvol_0831, fus:HMPREF0409_00670, aae:aq_2015, kal:KALB_1452